A KEGG organism pathway
Organism: Idiomarina sp. X4 (Prokaryotes > Bacteria > other Gammaproteobacteria > Idiomarina)
Genes are placed on KEGG's reference pathway by orthology. The organism may not use every step.

## Genes
- CWC33_02290: flagellar hook-basal body complex protein FliE [K02408]
- CWC33_02285: flagellar basal body M-ring protein FliF [K02409]
- CWC33_02280: flagellar motor switch protein FliG [K02410]
- CWC33_02275: flagellar assembly protein FliH [K02411]
- fliI (CWC33_02270): flagellum-specific ATP synthase FliI [K02412; EC 7.4.2.8]
- fliJ (CWC33_02265): flagellar export protein FliJ [K02413]
- CWC33_02260: flagellar hook-length control protein [K02414]
- fliL (CWC33_02255): flagellar basal body-associated protein FliL [K02415]
- CWC33_04295: flagellar basal body-associated protein FliL [K02415]
- CWC33_02250: flagellar motor switch protein FliM [K02416]
- fliN (CWC33_02245): flagellar motor switch protein FliN [K02417]
- fliO (CWC33_02240): flagellar biosynthetic protein FliO [K02418]
- fliP (CWC33_02235): flagellar biosynthetic protein FliP [K02419]
- fliQ (CWC33_02230): flagellar biosynthetic protein FliQ [K02420]
- CWC33_02225: flagellar biosynthetic protein FliR [K02421]
- flhA (CWC33_01875): flagellar biosynthesis protein FlhA [K02400]
- flhB (CWC33_02220): flagellar biosynthesis protein FlhB [K02401]
- CWC33_02040: flagella basal body P-ring formation protein FlgA [K02386]
- flgB (CWC33_02025): flagellar basal body rod protein FlgB [K02387]
- flgC (CWC33_02020): flagellar basal body rod protein FlgC [K02388]
- CWC33_02015: flagellar hook assembly protein FlgD [K02389]
- CWC33_02010: flagellar hook protein FlgE [K02390]
- flgF (CWC33_02005): flagellar basal-body rod protein FlgF [K02391]
- flgG (CWC33_02000): flagellar basal-body rod protein FlgG [K02392]
- CWC33_01995: flagellar basal body L-ring protein FlgH [K02393]
- CWC33_01990: flagellar biosynthesis protein FlgI [K02394]
- CWC33_01985: flagellar assembly peptidoglycan hydrolase FlgJ [K02395]
- flgK (CWC33_01980): flagellar hook-associated protein FlgK [K02396]
- flgL (CWC33_01975): flagellar hook-associated protein 3 [K02397]
- CWC33_02055: flagellar biosynthesis protein FlgP [K09860]
- CWC33_08525: flagellar protein MotX [K21217]
- CWC33_09535: hypothetical protein [K21218]
- CWC33_01970: flagellin [K02406]
- CWC33_01960: flagellar cap protein [K02407]
- fliS (CWC33_01955): flagellar export chaperone FliS [K02422]
- CWC33_07980: flagellar motor protein PomA [K02556]
- motB (CWC33_07985): flagellar motor protein MotB [K02557]
- flgM (CWC33_02045): flagellar biosynthesis anti-sigma factor FlgM [K02398]
- CWC33_02050: flagellar biosynthesis protein FlgN [K02399]
- CWC33_07725: RNA polymerase sigma factor RpoD [K03086]
- CWC33_02305: sigma-54-dependent Fis family transcriptional regulator [K10941]
- CWC33_03720: RNA polymerase factor sigma-54 [K03092]
- CWC33_02295: sigma-54-dependent Fis family transcriptional regulator [K10943]
- CWC33_01860: RNA polymerase sigma factor FliA [K02405]

This pathway is Flagellar assembly - Idiomarina sp. X4.
KEGG pathway idi02040
Class: Cellular Processes > Cell motility
